Photosynthesis > photophosphorylation > ATP synthase complex > assembly
Daucus carota, MapMan bin assignment (PLAZA 5.0)

Identifier: 1.1.9.3
Parent bin: Photosynthesis > photophosphorylation > ATP synthase complex
Child terms with annotated genes: Photosynthesis > photophosphorylation > ATP synthase complex > assembly > assembly factor (CGL160) (1); Photosynthesis > photophosphorylation > ATP synthase complex > assembly > assembly factor (BFA1) (1); Photosynthesis > photophosphorylation > ATP synthase complex > assembly > assembly factor (BFA3) (1)

Photosynthesis > photophosphorylation > ATP synthase complex > assembly > assembly factor (CGL160) (1):
DCAR_017060

Photosynthesis > photophosphorylation > ATP synthase complex > assembly > assembly factor (BFA1) (1):
DCAR_025399

Photosynthesis > photophosphorylation > ATP synthase complex > assembly > assembly factor (BFA3) (1):
- DCAR_022931
